# Solute transport > carrier-mediated transport > manganese/calcium cation transporter (BICAT)

Organism: Pisum sativum
Source: MapMan bin assignment (PLAZA 5.0)

Genes assigned to this bin (5):
Psat3g138560, Psat6g047320, Psat6g127160, Psat2g184200, Psat6g229680

Identifier: 24.2.20
Parent bin: Solute transport > carrier-mediated transport
